Organism: Leptotrichia wadei. Proteins placed by automatic annotation (unreviewed entries).

Member: D-alanine--D-alanine ligase (EC 6.3.2.4). Genes: ddl (HMPREF3180_00425, A0A134ANH2)
  2 D-alanine + ATP = D-alanyl-D-alanine + ADP + phosphate + H(+) [RHEA:11224]
Member: UDP-N-acetylmuramate dehydrogenase (EC 1.3.1.98). Genes: murB (HMPREF3180_00171, A0A134AQW7)
  UDP-N-acetyl-alpha-D-muramate + NADP(+) = UDP-N-acetyl-3-O-(1-carboxyvinyl)-alpha-D-glucosamine + NADPH + H(+) [RHEA:12248]
Member: glutamate racemase (EC 5.1.1.3). Genes: murI (HMPREF3180_00820, A0A134AJP5)
  L-glutamate = D-glutamate [RHEA:12813]
Member: UDP-N-acetylmuramoyl-L-alanine--D-glutamate ligase (EC 6.3.2.9). Genes: murD (HMPREF3180_00175, A0A134AQP3)
  UDP-N-acetyl-alpha-D-muramoyl-L-alanine + D-glutamate + ATP = UDP-N-acetyl-alpha-D-muramoyl-L-alanyl-D-glutamate + ADP + phosphate + H(+) [RHEA:16429]
Member: UDP-N-acetylglucosamine 1-carboxyvinyltransferase (EC 2.5.1.7). Genes: murA (HMPREF3180_01692, A0A134A3C7)
  phosphoenolpyruvate + UDP-N-acetyl-alpha-D-glucosamine = UDP-N-acetyl-3-O-(1-carboxyvinyl)-alpha-D-glucosamine + phosphate [RHEA:18681]
Member: UDP-N-acetylmuramate--L-alanine ligase (EC 6.3.2.8). Genes: murC (HMPREF3180_00172, A0A134AQP9)
  UDP-N-acetyl-alpha-D-muramate + L-alanine + ATP = UDP-N-acetyl-alpha-D-muramoyl-L-alanine + ADP + phosphate + H(+) [RHEA:23372]
Member: UDP-N-acetylmuramoyl-L-alanyl-D-glutamate--2,6-diaminopimelate ligase (EC 6.3.2.13). Genes: murE (HMPREF3180_00736, A0A134AKT8)
  UDP-N-acetyl-alpha-D-muramoyl-L-alanyl-D-glutamate + meso-2,6-diaminopimelate + ATP = UDP-N-acetyl-alpha-D-muramoyl-L-alanyl-gamma-D-glutamyl-meso-2,6-diaminopimelate + ADP + phosphate + H(+) [RHEA:23676]
Member: UDP-N-acetylmuramoyl-tripeptide--D-alanyl-D-alanine ligase (EC 6.3.2.10). Genes: murF (HMPREF3180_00177, A0A134AQS4)
  D-alanyl-D-alanine + UDP-N-acetyl-alpha-D-muramoyl-L-alanyl-gamma-D-glutamyl-meso-2,6-diaminopimelate + ATP = UDP-N-acetyl-alpha-D-muramoyl-L-alanyl-gamma-D-glutamyl-meso-2,6-diaminopimeloyl-D-alanyl-D-alanine + ADP + phosphate + H(+) [RHEA:28374]
Member: phospho-N-acetylmuramoyl-pentapeptide-transferase (EC 2.7.8.13). Genes: mraY (HMPREF3180_00176, A0A134AQR8)
  UDP-N-acetyl-alpha-D-muramoyl-L-alanyl-gamma-D-glutamyl-meso-2,6-diaminopimeloyl-D-alanyl-D-alanine + di-trans,octa-cis-undecaprenyl phosphate = di-trans,octa-cis-undecaprenyl diphospho-N-acetyl-alpha-D-muramoyl-L-alanyl-D-glutamyl-meso-2,6-diaminopimeloyl-D-alanyl-D-alanine + UMP [RHEA:28386]
Member: undecaprenyldiphospho-muramoylpentapeptide beta-N-acetylglucosaminyltransferase (EC 2.4.1.227). Genes: murG (HMPREF3180_00173, A0A134AQQ4)
  di-trans,octa-cis-undecaprenyl diphospho-N-acetyl-alpha-D-muramoyl-L-alanyl-D-glutamyl-meso-2,6-diaminopimeloyl-D-alanyl-D-alanine + UDP-N-acetyl-alpha-D-glucosamine = di-trans,octa-cis-undecaprenyl diphospho-[N-acetyl-alpha-D-glucosaminyl-(1->4)]-N-acetyl-alpha-D-muramoyl-L-alanyl-D-glutamyl-meso-2,6-diaminopimeloyl-D-alanyl-D-alanine + UDP + H(+) [RHEA:31227]
Other members. Genes: HMPREF3180_01889 (A0A133ZZZ0), HMPREF3180_01890 (A0A134A011), murJ (HMPREF3180_01290, A0A134AAA6)

Pathway: peptidoglycan biosynthesis (cell wall biogenesis) in Leptotrichia wadei.
